Peptidyl-diphthamide biosynthesis in Halorientalis pallida

Class: Protein modification. Proteins placed by automatic annotation (unreviewed entries).

Member: diphthine synthase (EC 2.1.1.98). Genes: dphB (EAF64_02345, A0A498L6Y9)
  2-[(3S)-amino-3-carboxypropyl]-L-histidyl-[translation elongation factor 2] + 3 S-adenosyl-L-methionine = diphthine-[translation elongation factor 2] + 3 S-adenosyl-L-homocysteine + 3 H(+) [RHEA:36415]
Member: 2-(3-amino-3-carboxypropyl)histidine synthase (EC 2.5.1.108). Genes: dph2 (EAF64_18360, A0A498KX89)
  L-histidyl-[translation elongation factor 2] + S-adenosyl-L-methionine = 2-[(3S)-amino-3-carboxypropyl]-L-histidyl-[translation elongation factor 2] + S-methyl-5'-thioadenosine + H(+) [RHEA:36783]
